MapMan bin: RNA processing > mRNA silencing > miRNA pathway > miRNA biogenesis > RNA helicase (SMA1)
Species: Marchantia polymorpha
Database: MapMan bin assignment (MapMan store resource 538)
Identifier: 16.5.2.1.3
Parent bin: RNA processing > mRNA silencing > miRNA pathway > miRNA biogenesis

Genes assigned to this bin (1):
- mapoly0001s0493
